One subsystem of 2341084.3 (emmamglass/ProbioticsAndWomensHealth), a genome-scale metabolic model of Mycobacterium attenuatum: 11 reactions and 18 genes.
The model file names no subsystems; reactions are grouped by the subsystem or pathway that their identifiers have in BiGG, VMH, KEGG or MetaCyc, so a group may be only a fragment of its pathway.
Gene identifiers with a prefix, such as mkn:MKAN_07995, appear to be sequence matches in KEGG and can belong to other species.

reaction | equation | compartment | EC | gene rule | PMID
Alcohol:Nad+ Oxidoreductase | (2-Naphthyl)methanol + NAD ⇌ 2-Naphthaldehyde + NADH + H+ | cytosol | 1.1.1.1 | mkn:MKAN_07995 or bts:Btus_1061 or mmi:MMAR_2782 or mfj:MFLOJ_58300 or mkn:MKAN_03160 or pact:CA264_20025 or lbj:LBJ_2359 or nfa:NFA_35620 or rpb:RPB_1148 or mkn:MKAN_11295 or lil:LA_0325 or mkn:MKAN_00545 or mkn:MKAN_22935 or mdx:BTO20_12475 or mmi:MMAR_0405 | -
1-Hydroxymethylnaphthalene:Nad+ Oxidoreductase | 1-Naphthalenemethanol + NAD ⇌ 1-Naphthaldehyde + NADH + H+ | cytosol | 1.1.1.1 | mkn:MKAN_07995 or bts:Btus_1061 or mmi:MMAR_2782 or mfj:MFLOJ_58300 or mkn:MKAN_03160 or pact:CA264_20025 or lbj:LBJ_2359 or nfa:NFA_35620 or rpb:RPB_1148 or mkn:MKAN_11295 or lil:LA_0325 or mkn:MKAN_00545 or mkn:MKAN_22935 or mdx:BTO20_12475 or mmi:MMAR_0405 | -
Salicylate,Nadh:Oxygen Oxidoreductase (1-Hydroxylating,Decarboxylating) | m-Cresotic acid + NADH + O2 + 2 H+ → 4-Methylcatechol + H2O + NAD + CO2 | cytosol | 1.14.13.1 | rhz:RHPLAN_08190 or bfz:BAU07_23485 | -
Salicylate,Nadh:Oxygen Oxidoreductase (1-Hydroxylating,Decarboxylating) | 3-Methylsalicylate + NADH + O2 + 2 H+ → 3-Methylcatechol + H2O + NAD + CO2 | cytosol | 1.14.13.1 | rhz:RHPLAN_08190 or bfz:BAU07_23485 | -
Salicylate,Nadh:Oxygen Oxidoreductase (1-Hydroxylating,Decarboxylating) | 4-Hydroxymethylsalicylate + NADH + O2 + 2 H+ → 4-Hydroxymethylcatechol + H2O + NAD + CO2 | cytosol | 1.14.13.1 | rhz:RHPLAN_08190 or bfz:BAU07_23485 | -
naphthalene,NADH:oxygen oxidoreductase (1,2-hydroxylating) | 2-Methylnaphthalene + NADH + O2 + H+ → cis-1,2-Dihydroxy-1,2-dihydro-7-methylnaphthalene + NAD | cytosol | 1.14.12.12 | bana:BARAN1_0305 | -
naphthalene,NADH:oxygen oxidoreductase (1,2-hydroxylating) | 1-Methylnaphthalene + NADH + O2 + H+ → cis-1,2-Dihydroxy-1,2-dihydro-8-methylnaphthalene + NAD | cytosol | 1.14.12.12 | bana:BARAN1_0305 | -
naphthalene,NADH:oxygen oxidoreductase (1,2-hydroxylating) | NADH + O2 + H+ + (2-Naphthyl)methanol → cis-1,2-Dihydroxy-1,2-dihydro-7-hydroxymethylnaphthalene + NAD | cytosol | 1.14.12.12 | bana:BARAN1_0305 | -
Salicylate,Nadph:Oxygen Oxidoreductase (5-Hydroxylating) | NADPH + O2 + H+ + SALC → Gentisate + H2O + NADP | cytosol | 1.14.13.- | bana:BARAN1_0305 | -
rxn07523 | NADH + O2 + H+ + SALC → H2O + NAD + Gentisate | cytosol | 1.14.13.-, 1.14.13.172 | bana:BARAN1_0305 | -
naphthalene,NADH:oxygen oxidoreductase (1,2-hydroxylating) | Naphthalene + NADH + O2 + H+ → cis-1,2-Dihydronaphthalene-1,2-diol + NAD | cytosol | 1.14.12.12 | bana:BARAN1_0305 | -

Subsystem: Naphthalene degradation